Organism: Mycetocola miduiensis. Proteins placed by automatic annotation (unreviewed entries).

Sub-pathway: L-serine from 3-phospho-D-glycerate
Step 1 of 3: phosphoglycerate dehydrogenase (EC 1.1.1.95); 2-oxoglutarate reductase (EC 1.1.1.399). Genes: SAMN05216219_0879 (A0A1I4ZKE2)
  (2R)-3-phosphoglycerate + NAD(+) = 3-phosphooxypyruvate + NADH + H(+) [RHEA:12641]
  (R)-2-hydroxyglutarate + NAD(+) = 2-oxoglutarate + NADH + H(+) [RHEA:49612]
Step 2 of 3: phosphoserine transaminase (EC 2.6.1.52). Genes: SAMN05216219_3111 (A0A1I5DWI2)
  O-phospho-L-serine + 2-oxoglutarate = 3-phosphooxypyruvate + L-glutamate [RHEA:14329]
  4-(phosphooxy)-L-threonine + 2-oxoglutarate = (R)-3-hydroxy-2-oxo-4-phosphooxybutanoate + L-glutamate [RHEA:16573]
Step 3 of 3: phosphoserine phosphatase (EC 3.1.3.3). Genes: SAMN05216219_3046 (A0A1I5DQK9)
  O-phospho-L-serine + H2O = L-serine + phosphate [RHEA:21208]
  O-phospho-D-serine + H2O = D-serine + phosphate [RHEA:24873]

Pathway: L-serine biosynthesis (amino-acid biosynthesis) in Mycetocola miduiensis.
